MapMan bin: Cellular respiration
Species: Carica papaya
Database: MapMan bin assignment (PLAZA 5.0)
Identifier: 2
Child terms with annotated genes: Cellular respiration > glycolysis (24); Cellular respiration > pyruvate oxidation (6); Cellular respiration > tricarboxylic acid cycle (22); Cellular respiration > oxidative phosphorylation (84)

Cellular respiration > glycolysis (24):
- Cpa.g.sc9.318
- Cpa.g.sc12.98
- Cpa.g.sc222.7
- Cpa.g.sc119.50
- Cpa.g.sc46.131
- Cpa.g.sc65.38
- Cpa.g.c24967.5
- Cpa.g.sc81.140
- Cpa.g.sc2658.1
- Cpa.g.sc4.81
- Cpa.g.sc130.34
- Cpa.g.sc1042.3
- Cpa.g.sc3368.2
- Cpa.g.sc48.4
- Cpa.g.sc40.25
- Cpa.g.sc514.3
- Cpa.g.sc1.410
- Cpa.g.sc119.25
- Cpa.g.sc1180.1
- Cpa.g.sc887.2
- Cpa.g.sc19.34
- Cpa.g.sc1042.1
- Cpa.g.sc51.89
- Cpa.g.sc78.43

Cellular respiration > pyruvate oxidation (6):
- Cpa.g.sc106.32
- Cpa.g.sc128.57
- Cpa.g.sc146.27
- Cpa.g.sc146.65
- Cpa.g.sc3.118
- Cpa.g.sc5.322

Cellular respiration > tricarboxylic acid cycle (22):
- Cpa.g.c35589.2
- Cpa.g.sc0.123
- Cpa.g.sc1199.1
- Cpa.g.sc12.301
- Cpa.g.sc13.186
- Cpa.g.sc130.56
- Cpa.g.sc131.66
- Cpa.g.sc146.65
- Cpa.g.sc151.34
- Cpa.g.sc162.13
- Cpa.g.sc165.35
- Cpa.g.sc18.186
- Cpa.g.sc189.5
- Cpa.g.sc20.195
- Cpa.g.sc27.118
- Cpa.g.sc283.8
- Cpa.g.sc3.64
- Cpa.g.sc6.105
- Cpa.g.sc6.311
- Cpa.g.sc8.57
- Cpa.g.sc87.76
- Cpa.g.sc92.119

Cellular respiration > oxidative phosphorylation (84):
- Cpa.g.c32646
- Cpa.g.c32742
- Cpa.g.c34889
- Cpa.g.sc0.70
- Cpa.g.sc1.157
- Cpa.g.sc10.219
- Cpa.g.sc1009.1
- Cpa.g.sc106.98
- Cpa.g.sc11.86
- Cpa.g.sc112.80
- Cpa.g.sc113.15
- Cpa.g.sc115.33
- Cpa.g.sc116.77
- Cpa.g.sc12.111
- Cpa.g.sc12.156
- Cpa.g.sc123.48
- Cpa.g.sc127.44
- Cpa.g.sc129.47
- Cpa.g.sc13.93
- Cpa.g.sc130.13
- Cpa.g.sc130.54
- Cpa.g.sc131.39
- Cpa.g.sc14.163
- Cpa.g.sc142.36
- Cpa.g.sc16.88
- Cpa.g.sc169.49
- Cpa.g.sc1755.1
- Cpa.g.sc18.46
- Cpa.g.sc19.280
- Cpa.g.sc190.10
- Cpa.g.sc2.267
- Cpa.g.sc2.46
- Cpa.g.sc2.79
- Cpa.g.sc2054.1
- Cpa.g.sc21.74
- Cpa.g.sc222.6
- Cpa.g.sc2403.1
- Cpa.g.sc25.176
- Cpa.g.sc25.29
- Cpa.g.sc257.6
- Cpa.g.sc263.4
- Cpa.g.sc27.104
- Cpa.g.sc27.129
- Cpa.g.sc276.5
- Cpa.g.sc283.6
- Cpa.g.sc3.377
- Cpa.g.sc3.515
- Cpa.g.sc3096.1
- Cpa.g.sc33.106
- Cpa.g.sc34.126
- Cpa.g.sc34.91
- Cpa.g.sc34.92
- Cpa.g.sc37.37
- Cpa.g.sc37.42
- Cpa.g.sc38.72
- Cpa.g.sc38.8
- Cpa.g.sc39.69
- Cpa.g.sc42.47
- Cpa.g.sc43.58
- Cpa.g.sc46.128
- Cpa.g.sc5.21
- Cpa.g.sc52.96
- Cpa.g.sc56.102
- Cpa.g.sc59.66
- Cpa.g.sc6.143
- Cpa.g.sc6.9
- Cpa.g.sc60.52
- Cpa.g.sc62.151
- Cpa.g.sc65.97
- Cpa.g.sc70.61
- Cpa.g.sc746.2
- Cpa.g.sc78.41
- Cpa.g.sc8.29
- Cpa.g.sc80.20
- Cpa.g.sc80.22
- Cpa.g.sc80.25
- Cpa.g.sc80.62
- Cpa.g.sc81.101
- Cpa.g.sc85.122
- Cpa.g.sc87.115
- Cpa.g.sc87.39
- Cpa.g.sc900.3
- Cpa.g.sc922.2
- Cpa.g.sc97.88
